Organism: Rattus norvegicus (translated from human by orthology)
Evidence: text mining, prediction, high-throughput screens or automatic expansion of pathway diagrams; not curated as such by hand

Text-mined or predicted regulation:
Transcription factors without a cited paper, each regulates transcription of [this gene product]: A0A8I5ZMQ8, Egr1, Ets1, Runx1, Zfp263 [PAZAR, DoRothEA confidence D]

Target: A0A8I6AAX0
Identifier: A0A8I6AAX0